Galactose metabolism in unclassified Lachnospiraceae (metagenomic species pangenome msp_0816c)
Subsystem of Gut microbiome atlas model msp_0816c, a genome-scale metabolic model of unclassified Lachnospiraceae (metagenomic species pangenome msp_0816c). It holds 19 reactions.
The model file names no subsystems; reactions are grouped by the subsystem or pathway that their identifiers have in BiGG, VMH, KEGG or MetaCyc, so a group may be only a fragment of its pathway.

- UDP-glucose <=> UDP-galactose in the cytosol. UDPglucose 4-epimerase (EC 5.1.3.2), no gene assigned.
- UDP-galactose <=> UDP-D-galacto-1,4-furanose in the cytosol. UDP-D-galactopyranose furanomutase (EC 5.4.99.9), no gene assigned.
- UDP-glucose + D-Galactose 1-phosphate <=> UDP-galactose + Glucose-1-phosphate in the cytosol. UDPglucose:alpha-D-galactose-1-phosphate uridylyltransferase (EC 2.7.7.12), no gene assigned.
- H2O + Galactosylglycerol => Glycerol + Galactose in the cytosol. Galactosylglycerol galactohydrolase (EC 3.2.1.22), no gene assigned.
- ATP + Galactose => ADP + D-Galactose 1-phosphate in the cytosol. ATP:D-galactose 1-phosphotransferase (EC 2.7.1.6), no gene assigned.
- H2O + Galactinol => Galactose + L-Inositol in the cytosol. 1-alpha-D-Galactosyl-myo-inositol galactohydrolase (EC 3.2.1.22), no gene assigned.
- H2O + Epimelibiose => Galactose + D-Mannose in the cytosol. Epimelibiose galactohydrolase (EC 3.2.1.22), no gene assigned.
- H2O + Melibiitol => Galactose + Sorbitol in the cytosol. Melibiitol galactohydrolase (EC 3.2.1.22), no gene assigned.
- ATP + D-Tagatose 6-phosphate => ADP + D-Tagatose 1,6-biphosphate in the cytosol. ATP:D-tagatose-6-phosphate 1-phosphotransferase (EC 2.7.1.11, 2.7.1.144, 2.7.1.145, 2.7.1.56), no gene assigned.
- ITP + D-Tagatose 6-phosphate <=> IDP + D-Tagatose 1,6-biphosphate in the cytosol. ITP:D-Tagatose 6-phosphate 1-phosphotransferase (EC 2.7.1.11), no gene assigned.
- CTP + D-Tagatose 6-phosphate => CDP + D-Tagatose 1,6-biphosphate in the cytosol. CTP:D-Tagatose 6-phosphate 1-phosphotransferase (EC 2.7.1.11), no gene assigned.
- UTP + D-Tagatose 6-phosphate => UDP + D-Tagatose 1,6-biphosphate in the cytosol. UTP:D-Tagatose 6-phosphate 1-phosphotransferase (EC 2.7.1.11), no gene assigned.
- H2O + Stachyose => Galactose + Melitose in the cytosol. a-galactosidase (stachyose) (EC 3.2.1.22), no gene assigned.
- H2O + Melitose => Sucrose + Galactose in the cytosol. Raffinose galactohydrolase (EC 3.2.1.22), no gene assigned.
- H2O + Sucrose => D-Glucose + D-Fructose in the cytosol. alpha-D-Glucoside glucohydrolase (EC 3.2.1.20, 3.2.1.26, 3.2.1.48), no gene assigned.
- H2O + Melitose => D-Fructose + Melibiose in the cytosol. Raffinose fructohydrolase (EC 3.2.1.26), no gene assigned.
- H2O + Melibiose => D-Glucose + Galactose in the cytosol. alpha-D-Glucoside glucohydrolase (EC 3.2.1.20, 3.2.1.22), no gene assigned.
- H2O + Stachyose => D-Fructose + Manninotriose in the cytosol. Stachyose fructohydrolase (EC 3.2.1.26), no gene assigned.
- H2O + Manninotriose => Galactose + Melibiose in the cytosol. rxn03838 (EC 3.2.1.22), no gene assigned.